Organism: Trifolium pratense
Source: MapMan bin assignment (PLAZA 5.0)

Genes assigned to this bin (1):
- TPR.G30017

MapMan bin: Protein biosynthesis > ribosome biogenesis > rRNA biosynthesis > post-transcriptional rRNA modification > methylation > C/D small nucleolar ribonucleoprotein (snoRNP) rRNA methylation complex > snoRNP scaffold component Nop56
Identifier: 17.1.1.2.1.5.2
Parent bin: Protein biosynthesis > ribosome biogenesis > rRNA biosynthesis > post-transcriptional rRNA modification > methylation > C/D small nucleolar ribonucleoprotein (snoRNP) rRNA methylation complex
